Idiomarina sp. OXR-189
======================

Carbohydrate-active enzymes of this genome, by CAZy family (locus or protein name [GenBank protein]).
Taxonomy ID: 3100175
Lineage: cellular organisms; Bacteria; Pseudomonadati; Pseudomonadota; Gammaproteobacteria; Alteromonadales; Idiomarinaceae; Idiomarina; unclassified Idiomarina
Glycoside Hydrolases (GH) in 13 proteins; GlycosylTransferases (GT) in 16 proteins; Carbohydrate Esterases (CE) in 1 proteins; Carbohydrate-Binding Modules (CBM) in 2 proteins

GH3
  UM402_05155 (NagZ) [WPZ02289.1]
GH23
  UM402_08435 [WPZ00522.1]
  UM402_02780 (MltF) [WPZ01848.1]
  UM402_00320 [WPZ01384.1]
  UM402_03470 [WPZ01980.1]
  UM402_00935 [WPZ01501.1]
GH73
  UM402_03945 (FlgJ) [WPZ02068.1]
GH103
  UM402_09010 [WPZ00619.1]
  UM402_04930 (MltB) [WPZ02250.1]
GH114
  UM402_00120 (fragment) [WPZ01345.1]
GHnc
  UM402_06820 [WPZ00215.1]
  UM402_08595 [WPZ00552.1]
  UM402_04925 [WPZ02249.1]
GT1
  UM402_08920 [WPZ00604.1]
GT2
  UM402_02740 [WPZ01840.1]
  UM402_10090 [WPZ00820.1]
GT4
  UM402_10115 [WPZ00825.1]
  UM402_10100 [WPZ00822.1]
  UM402_00685 [WPZ01455.1]
GT19
  UM402_05575 (LpxB) [WPZ02373.1]
GT25
  UM402_02735 [WPZ01839.1]
GT28
  UM402_02290 (MurG) [WPZ01754.1]
GT30
  UM402_03225 [WPZ01932.1]
GT51
  UM402_12205 [WPZ01222.1]
  UM402_10965 (MrcB) [WPZ00986.1]
GT56
  UM402_10160 [WPZ00833.1]
GT119
  UM402_04935 (RodA) [WPZ02251.1]
  UM402_02285 (FtsW) [WPZ01753.1]
GT122
  UM402_10105 [WPZ00823.1]
CE11
  UM402_02320 (LpxC) [WPZ01760.1]
CBM50
  UM402_01740 [WPZ01654.1]
  UM402_05935 [WPZ02444.1]